A KEGG organism pathway
Organism: Pseudolactococcus raffinolactis (Prokaryotes > Bacteria > Bacilli > Pseudolactococcus)
Derived from the reference map by orthology, which does not show that the pathway is active here.

Reactions:
  L-Tyrosine <=> 3-(4-Hydroxyphenyl)pyruvate. L-Tyrosine + 2-Oxoglutarate <=> 3-(4-Hydroxyphenyl)pyruvate + L-Glutamate (R00734, EC 2.6.1.9). Catalysed by histidinol-phosphate aminotransferase: CMV25_05280, CMV25_03430.
  3,4-Dihydroxyphenylethyleneglycol <=> 3,4-Dihydroxymandelaldehyde. 3,4-Dihydroxyphenylethyleneglycol + NAD+ <=> 3,4-Dihydroxymandelaldehyde + NADH + H+ (R04880, EC 1.1.1.1). Catalysed by acetaldehyde dehydrogenase / alcohol dehydrogenase: CMV25_06010.

The pathway described above: Tyrosine metabolism - Pseudolactococcus raffinolactis
KEGG pathway lrn00350
Class: Metabolism > Amino acid metabolism
